Ubiquinone and other terpenoid-quinone biosynthesis in Bacteroides cutis (metagenomic species pangenome msp_0363)
Subsystem of Gut microbiome atlas model msp_0363, a genome-scale metabolic model of Bacteroides cutis (metagenomic species pangenome msp_0363). It holds 16 reactions.
The model file names no subsystems; reactions are grouped by the subsystem or pathway that their identifiers have in BiGG, VMH, KEGG or MetaCyc, so a group may be only a fragment of its pathway.

- 2-Oxoglutarate + L-Tyrosine <-> L-Glutamate + p-hydroxyphenylpyruvate in the cytosol. L-Tyrosine:2-oxoglutarate aminotransferase (EC 2.6.1.1, 2.6.1.1, 2.6.1.9, 2.6.1.5, 2.6.1.57, 2.6.1.9), no gene assigned.
- Chorismate -> Pyruvate + 4-Hydroxybenzoate in the cytosol. chorismate pyruvate-lyase (4-hydroxybenzoate-forming) (EC 4.1.3.40), no gene assigned.
- 4-Hydroxybenzoate + Farnesylfarnesylgeraniol -> PPi + 3-Octaprenyl-4-hydroxybenzoate in the cytosol. Hydroxybenzoate octaprenyltransferase (EC 2.5.1.-), no gene assigned.
- Chorismate <-> Isochorismate in the cytosol. Chorismate hydroxymutase (EC 5.4.4.2, 5.4.99.6), no gene assigned.
- 2-Oxoglutarate + H+ + Isochorismate -> CO2 + 2-Succinyl-5-enolpyruvyl-6-hydroxy-3-cyclohexene-1-carboxylate in the cytosol. 2-succinyl-5-enolpyruvyl-6-hydroxy-3-cyclohexene-1-carboxylate (EC 2.2.1.9), no gene assigned.
- ATP + CoA + H+ + Succinylbenzoate -> PPi + AMP + Succinylbenzoyl-CoA in the cytosol. O-Succinylbenzoate:CoA ligase (AMP-forming) (EC 6.2.1.26), no gene assigned.
- S-Adenosyl-L-methionine + 2-Octaprenyl-6-hydroxyphenol -> S-Adenosyl-homocysteine + H+ + 2-Octaprenyl-6-methoxyphenol in the cytosol. 2-octaprenyl-6-hydroxyphenol methylase (EC 2.1.1.64), no gene assigned.
- S-Adenosyl-L-methionine + 2-Octaprenyl-3-methyl-5-hydroxy-6-methoxy-1,4-benzoquinone <-> S-Adenosyl-homocysteine + Ubiquinone-8 in the cytosol. 3-demethylubiquinone-9 3-o-methyltransferase (EC 2.1.1.64), no gene assigned.
- S-Adenosyl-L-methionine + 3-Polyprenylcatechol <-> S-Adenosyl-homocysteine + 2-Polyprenyl-6-methoxyphenol in the cytosol. S-adenosyl-L-methionine:3-polyprenylcatechol 1-O-methyltransferase (EC 2.1.1.-), no gene assigned.
- S-Adenosyl-L-methionine + 2-Octaprenyl-6-methoxy-1,4-benzoquinone -> S-Adenosyl-homocysteine + H+ + 2-Octaprenyl-3-methyl-6-methoxy-1,4-benzoquinone in the cytosol. rxn03397 (EC 2.1.1.-), no gene assigned.
- S-Adenosyl-L-methionine + gamma-Tocopherol -> S-Adenosyl-homocysteine + H+ + Vitamin E in the cytosol. S-adenosyl-L-methionine:gamma-tocopherol 5-O-methyltransferase (EC 2.1.1.95), no gene assigned.
- H2O + 1,4-Dihydroxy-2-naphthoyl-CoA -> CoA + H+ + 1-4-Dihydroxy-2-naphthoate in the cytosol. rxn05023 (EC 3.1.2.-), no gene assigned.
- 1-4-Dihydroxy-2-naphthoate + Phytyl diphosphate -> CO2 + PPi + H+ + Demethylphylloquinone in the cytosol. rxn04673 (EC 2.5.1.-), no gene assigned.
- S-Adenosyl-L-methionine + Demethylphylloquinone -> S-Adenosyl-homocysteine + H+ + Vitamin K1 in the cytosol. rxn04674 (EC 2.1.1.-), no gene assigned.
- S-Adenosyl-L-methionine + H+ + 2dmmq7 -> S-Adenosyl-homocysteine + mql7 in the cytosol. s-adenosylmethione:2-demethylmenaquinol methyltransferase (EC 2.1.1.-), no gene assigned.
- S-Adenosyl-L-methionine + delta-Tocopherol -> S-Adenosyl-homocysteine + H+ + beta-Tocopherol in the cytosol. rxn07335 (EC 2.1.1.95), no gene assigned.